Hydrolases: glycosylases (EC 3.2) in the metabolic network rhea_CHICK of Gallus gallus (Chicken)

- protein-glucosylgalactosylhydroxylysine glucosidase: (5R)-5-O-(beta-D-galactosyl)-5-hydroxy-L-lysyl-[collagen] + D-glucose <=> (5R)-5-O-[alpha-D-glucosyl-(1->2)-beta-D-galactosyl]-5-hydroxy-L-lysyl-[collagen] + H2O [generic compartment 1]. Genes: PGGHG. EC 3.2.1.107
- poly(ADP-ribose) glycohydrolase: ADP-beta-D-ribose + [(1''->2')-ADP-alpha-D-ribose](n-1) <=> [(1''->2')-ADP-alpha-D-ribose](n) + H2O [generic compartment 1]. Genes: ADPRHL2. EC 3.2.1.143
- mannosyl-glycoprotein endo-beta-N-acetylglucosaminidase: N(4)-(N-acetyl-beta-D-glucosaminyl)-L-asparaginyl-[protein] + an oligosaccharide-(1->3)-[oligosaccharide-(1->6)]-beta-D-Man-(1->4)-D-GlcNAc <=> an N(4)-(oligosaccharide-(1->3)-[oligosaccharide-(1->6)]-beta-D-Man-(1->4)-beta-D-GlcNAc-(1->4)-alpha-D-GlcNAc)-L-asparaginyl-[protein] + H2O [generic compartment 1]. Genes: ENGASE. EC 3.2.1.96
